Organism: Kalanchoe laxiflora
Source: PlantRegMap (part 1 of 2)
Method: promoter scan with the factor's binding motif, no further support

Genes with the motif in their promoter (1899):
Kaladp0809s0128, Kaladp0071s0410, Kaladp0088s0083, Kaladp0050s0215, Kaladp0008s0636, Kaladp0809s0134, Kaladp0042s0385, Kaladp0086s0022, Kaladp0061s0037, Kaladp0080s0064, Kaladp0024s0057, Kaladp0037s0043, Kaladp0095s0395, Kaladp0058s0076, Kaladp0029s0158, Kaladp0008s0785, Kaladp0058s0572, Kaladp0028s0045, Kaladp0008s0380, Kaladp0011s0451, Kaladp0073s0090, Kaladp0095s0208, Kaladp0081s0305, Kaladp0674s0119, Kaladp0045s0265,
Kaladp0060s0127, Kaladp0037s0039, Kaladp0058s0014, Kaladp0003s0161, Kaladp0550s0039, Kaladp0066s0099, Kaladp0040s0623, Kaladp1319s0012, Kaladp0059s0071, Kaladp0093s0032, Kaladp0011s1037, Kaladp0059s0072, Kaladp0607s0025, Kaladp0079s0122, Kaladp0026s0045, Kaladp0086s0034, Kaladp0878s0045, Kaladp0098s0082, Kaladp0024s0114, Kaladp0101s0061, Kaladp0038s0063, Kaladp0053s0248, Kaladp0055s0471, Kaladp0979s0004, Kaladp0008s0539,
Kaladp0964s0028, Kaladp0079s0188, Kaladp0550s0032, Kaladp0607s0017, Kaladp0577s0007, Kaladp0010s0182, Kaladp0081s0148, Kaladp0020s0194, Kaladp0018s0098, Kaladp1241s0002, Kaladp0040s0266, Kaladp0026s0099, Kaladp0047s0045, Kaladp0087s0126, Kaladp0071s0163, Kaladp0016s0155, Kaladp1205s0001, Kaladp0008s0695, Kaladp0042s0067, Kaladp0055s0156, Kaladp0095s0401, Kaladp0550s0045, Kaladp0024s0210, Kaladp0064s0154, Kaladp0039s0563,
Kaladp0515s0193, Kaladp0092s0220, Kaladp0035s0091, Kaladp0045s0206, Kaladp0033s0066, Kaladp1235s0002, Kaladp0063s0039, Kaladp0024s0498, Kaladp0095s0785, Kaladp0081s0413, Kaladp0093s0031, Kaladp1144s0005, Kaladp0066s0033, Kaladp0053s0389, Kaladp0056s0049, Kaladp0878s0043, Kaladp0188s0001, Kaladp0351s0007, Kaladp0972s0019, Kaladp0071s0171, Kaladp0093s0003, Kaladp0058s0289, Kaladp0024s0271, Kaladp0042s0114, Kaladp0037s0494,
Kaladp1324s0019, Kaladp0550s0066, Kaladp0095s0325, Kaladp0010s0021, Kaladp0016s0225, Kaladp0071s0193, Kaladp0003s0046, Kaladp0081s0043, Kaladp0055s0325, Kaladp0093s0049, Kaladp0167s0003, Kaladp0092s0011, Kaladp0071s0122, Kaladp1153s0004, Kaladp0060s0185, Kaladp0033s0289, Kaladp0011s0953, Kaladp0038s0141, Kaladp0034s0075, Kaladp0066s0010, Kaladp0076s0424, Kaladp0010s0121, Kaladp1207s0004, Kaladp0095s0337, Kaladp0047s0279,
Kaladp0024s0223, Kaladp0039s0370, Kaladp0022s0187, Kaladp0016s0297, Kaladp0024s0012, Kaladp0101s0199, Kaladp0045s0408, Kaladp0086s0056, Kaladp0034s0240, Kaladp0048s0077, Kaladp0011s1367, Kaladp0071s0328, Kaladp0081s0329, Kaladp0671s0012, Kaladp0060s0343, Kaladp0038s0138, Kaladp0062s0187, Kaladp0840s0004, Kaladp0011s0435, Kaladp0055s0059, Kaladp0087s0110, Kaladp0435s0001, Kaladp0071s0259, Kaladp1001s0004, Kaladp0081s0278,
Kaladp0058s0234, Kaladp0064s0126, Kaladp0041s0013, Kaladp0003s0045, Kaladp0102s0162, Kaladp0037s0389, Kaladp0008s0847, Kaladp0033s0027, Kaladp0046s0269, Kaladp0045s0531, Kaladp0015s0144, Kaladp0036s0165, Kaladp0032s0366, Kaladp0081s0240, Kaladp0674s0038, Kaladp0095s0163, Kaladp0070s0054, Kaladp0024s0834, Kaladp0071s0119, Kaladp0061s0181, Kaladp0087s0203, Kaladp0060s0064, Kaladp0081s0235, Kaladp0674s0043, Kaladp0092s0025,
Kaladp0074s0055, Kaladp0088s0020, Kaladp0515s0181, Kaladp1038s0008, Kaladp0080s0156, Kaladp0003s0065, Kaladp0040s0235, Kaladp0102s0155, Kaladp0033s0011, Kaladp0011s1195, Kaladp0003s0152, Kaladp0094s0110, Kaladp0095s0214, Kaladp0101s0165, Kaladp0062s0194, Kaladp0044s0075, Kaladp0011s0452, Kaladp0058s0141, Kaladp0008s0326, Kaladp0674s0089, Kaladp0055s0245, Kaladp0055s0411, Kaladp0018s0118, Kaladp0008s0818, Kaladp0101s0135,
Kaladp1305s0004, Kaladp0808s0004, Kaladp0167s0010, Kaladp1218s0002, Kaladp0197s0005, Kaladp0011s0103, Kaladp0032s0322, Kaladp0809s0025, Kaladp0065s0052, Kaladp0067s0021, Kaladp0034s0096, Kaladp0001s0021, Kaladp0096s0019, Kaladp0488s0006, Kaladp0964s0006, Kaladp0036s0224, Kaladp0589s0009, Kaladp0058s0308, Kaladp0071s0007, Kaladp0039s0336, Kaladp0059s0034, Kaladp0067s0154, Kaladp1205s0003, Kaladp0093s0005, Kaladp0090s0087,
Kaladp0011s0657, Kaladp0058s0364, Kaladp0055s0125, Kaladp0081s0141, Kaladp0068s0053, Kaladp0081s0304, Kaladp0515s0202, Kaladp0351s0010, Kaladp0045s0088, Kaladp0671s0006, Kaladp0058s0038, Kaladp0771s0001, Kaladp0050s0044, Kaladp0515s0065, Kaladp0058s0133, Kaladp0020s0195, Kaladp0016s0340, Kaladp0084s0011, Kaladp0058s0046, Kaladp0772s0001, Kaladp0040s0714, Kaladp0011s0543, Kaladp0072s0074, Kaladp0049s0034, Kaladp0055s0518,
Kaladp0050s0225, Kaladp0068s0194, Kaladp0053s0399, Kaladp0061s0145, Kaladp0064s0164, Kaladp0094s0007, Kaladp0022s0102, Kaladp0066s0076, Kaladp0087s0030, Kaladp0046s0180, Kaladp0034s0060, Kaladp0008s0851, Kaladp0048s0093, Kaladp0047s0068, Kaladp0032s0040, Kaladp0042s0050, Kaladp0081s0013, Kaladp0011s0437, Kaladp0040s0335, Kaladp0046s0090, Kaladp0034s0183, Kaladp0045s0508, Kaladp0024s0243, Kaladp0079s0023, Kaladp0070s0047,
Kaladp0053s0660, Kaladp0008s0255, Kaladp0015s0057, Kaladp0040s0532, Kaladp0095s0466, Kaladp0046s0082, Kaladp0040s0261, Kaladp0840s0021, Kaladp1262s0009, Kaladp0047s0024, Kaladp0048s0594, Kaladp0098s0013, Kaladp0020s0073, Kaladp0011s0907, Kaladp0026s0023, Kaladp0101s0048, Kaladp0045s0518, Kaladp0756s0007, Kaladp0840s0043, Kaladp0033s0200, Kaladp0008s0735, Kaladp0016s0136, Kaladp1129s0043, Kaladp0033s0243, Kaladp0091s0151,
Kaladp0030s0148, Kaladp0001s0100, Kaladp0031s0122, Kaladp0024s0272, Kaladp0036s0120, Kaladp0008s0553, Kaladp0042s0262, Kaladp0042s0141, Kaladp0011s0852, Kaladp0011s0253, Kaladp0082s0025, Kaladp0050s0050, Kaladp0067s0041, Kaladp0036s0092, Kaladp0046s0036, Kaladp0064s0134, Kaladp0059s0015, Kaladp0071s0036, Kaladp0809s0138, Kaladp0040s0342, Kaladp0092s0089, Kaladp0095s0734, Kaladp0022s0117, Kaladp0010s0041, Kaladp0011s0858,
Kaladp0037s0005, Kaladp0550s0015, Kaladp0039s0427, Kaladp0053s0178, Kaladp0039s0731, Kaladp0674s0070, Kaladp0067s0059, Kaladp0081s0283, Kaladp0002s0030, Kaladp0998s0001, Kaladp0053s0012, Kaladp0060s0409, Kaladp0630s0017, Kaladp0840s0003, Kaladp0037s0214, Kaladp0032s0237, Kaladp0060s0391, Kaladp0087s0150, Kaladp0032s0262, Kaladp0045s0016, Kaladp0048s0936, Kaladp0018s0078, Kaladp0028s0055, Kaladp0058s0181, Kaladp0046s0259,
Kaladp0011s0651, Kaladp0082s0110, Kaladp0096s0049, Kaladp0607s0039, Kaladp0058s0044, Kaladp1316s0002, Kaladp1076s0001, Kaladp0230s0006, Kaladp0076s0029, Kaladp1262s0010, Kaladp0039s0273, Kaladp0094s0099, Kaladp0055s0336, Kaladp0048s0750, Kaladp0011s0868, Kaladp0032s0372, Kaladp0043s0053, Kaladp0037s0192, Kaladp0538s0018, Kaladp0070s0039, Kaladp0148s0001, Kaladp0053s0089, Kaladp0028s0069, Kaladp0010s0162, Kaladp0045s0121,
Kaladp0052s0003, Kaladp0418s0019, Kaladp0053s0166, Kaladp0019s0078, Kaladp0048s0490, Kaladp0037s0042, Kaladp0053s0184, Kaladp0023s0049, Kaladp0043s0072, Kaladp0053s0229, Kaladp0048s0528, Kaladp1324s0018, Kaladp0048s0538, Kaladp0016s0224, Kaladp0008s0254, Kaladp0015s0214, Kaladp0517s0011, Kaladp0088s0109, Kaladp0052s0022, Kaladp0059s0222, Kaladp0050s0285, Kaladp0630s0060, Kaladp0095s0228, Kaladp0071s0035, Kaladp0071s0169,
Kaladp0009s0019, Kaladp0068s0246, Kaladp0010s0180, Kaladp0131s0037, Kaladp0081s0006, Kaladp0018s0191, Kaladp0053s0118, Kaladp0055s0110, Kaladp0048s0168, Kaladp0094s0100, Kaladp0033s0282, Kaladp0059s0028, Kaladp0095s0130, Kaladp0047s0087, Kaladp0069s0023, Kaladp0081s0194, Kaladp0008s0191, Kaladp0043s0210, Kaladp0089s0109, Kaladp0003s0140, Kaladp0089s0108, Kaladp0061s0178, Kaladp0045s0420, Kaladp0055s0065, Kaladp0095s0142,
Kaladp0048s0515, Kaladp0066s0016, Kaladp0039s0139, Kaladp0019s0149, Kaladp0016s0341, Kaladp0090s0036, Kaladp0067s0101, Kaladp0048s0660, Kaladp0066s0058, Kaladp0374s0002, Kaladp0045s0256, Kaladp0094s0113, Kaladp0011s1299, Kaladp1001s0006, Kaladp0058s0107, Kaladp0059s0196, Kaladp0011s1059, Kaladp0081s0323, Kaladp0010s0179, Kaladp0048s0325, Kaladp0041s0033, Kaladp0030s0034, Kaladp0081s0047, Kaladp0060s0274, Kaladp0049s0060,
Kaladp0238s0001, Kaladp1036s0003, Kaladp0101s0121, Kaladp0046s0094, Kaladp0027s0039, Kaladp0011s0805, Kaladp0609s0002, Kaladp0060s0163, Kaladp0442s0015, Kaladp0007s0047, Kaladp0011s0921, Kaladp0213s0003, Kaladp0060s0200, Kaladp0048s0167, Kaladp0086s0035, Kaladp0036s0217, Kaladp0095s0188, Kaladp0019s0132, Kaladp0065s0011, Kaladp0926s0013, Kaladp0011s0349, Kaladp0100s0094, Kaladp0095s0625, Kaladp0010s0167, Kaladp0011s0178,
Kaladp0044s0062, Kaladp0011s0420, Kaladp0014s0006, Kaladp0050s0121, Kaladp0006s0048, Kaladp0472s0002, Kaladp0081s0250, Kaladp0089s0010, Kaladp1203s0005, Kaladp0045s0528, Kaladp0030s0152, Kaladp0095s0471, Kaladp0039s0195, Kaladp0028s0101, Kaladp0008s0628, Kaladp0024s0414, Kaladp0024s0087, Kaladp0026s0016, Kaladp0008s0001, Kaladp0043s0066, Kaladp0878s0029, Kaladp0039s0670, Kaladp0011s0424, Kaladp0011s0032, Kaladp0062s0021,
Kaladp0103s0009, Kaladp0011s1200, Kaladp0024s0290, Kaladp0024s0014, Kaladp0008s0528, Kaladp0515s0110, Kaladp0047s0083, Kaladp0075s0070, Kaladp0060s0063, Kaladp0131s0017, Kaladp0747s0013, Kaladp0029s0089, Kaladp0068s0142, Kaladp0095s0470, Kaladp0071s0037, Kaladp0055s0304, Kaladp0024s0421, Kaladp0076s0245, Kaladp0059s0150, Kaladp0068s0353, Kaladp0877s0005, Kaladp0069s0034, Kaladp0018s0212, Kaladp0064s0105, Kaladp0024s0978,
Kaladp0098s0192, Kaladp0008s0386, Kaladp0021s0048, Kaladp0001s0184, Kaladp0053s0687, Kaladp0007s0053, Kaladp0058s0621, Kaladp0041s0035, Kaladp0060s0249, Kaladp0008s0066, Kaladp0053s0488, Kaladp0024s0928, Kaladp0024s0288, Kaladp0037s0390, Kaladp0008s0382, Kaladp0254s0011, Kaladp0053s0016, Kaladp0040s0751, Kaladp0003s0047, Kaladp0053s0558, Kaladp0059s0312, Kaladp0977s0012, Kaladp0067s0097, Kaladp0071s0094, Kaladp0011s0247,
Kaladp0018s0069, Kaladp0060s0204, Kaladp0007s0004, Kaladp0028s0025, Kaladp0024s0943, Kaladp0060s0421, Kaladp0674s0152, Kaladp0037s0103, Kaladp0093s0153, Kaladp0047s0162, Kaladp0011s0376, Kaladp0131s0028, Kaladp0536s0005, Kaladp0058s0233, Kaladp0032s0299, Kaladp0076s0348, Kaladp0018s0005, Kaladp0068s0215, Kaladp0081s0102, Kaladp0040s0158, Kaladp0036s0221, Kaladp0844s0010, Kaladp0021s0059, Kaladp0040s0114, Kaladp0098s0054,
Kaladp0037s0009, Kaladp0803s0001, Kaladp0011s1154, Kaladp0867s0033, Kaladp0046s0261, Kaladp0095s0053, Kaladp0062s0170, Kaladp0011s0797, Kaladp0081s0273, Kaladp0053s0228, Kaladp0018s0186, Kaladp0055s0256, Kaladp0045s0237, Kaladp0055s0048, Kaladp0878s0001, Kaladp0011s0588, Kaladp0033s0033, Kaladp0047s0020, Kaladp0002s0072, Kaladp0024s0852, Kaladp0039s0729, Kaladp0062s0175, Kaladp0028s0086, Kaladp0058s0269, Kaladp1221s0041,
Kaladp0053s0203, Kaladp0039s0673, Kaladp0040s0260, Kaladp0033s0320, Kaladp0095s0092, Kaladp0037s0110, Kaladp0067s0095, Kaladp0099s0005, Kaladp0083s0024, Kaladp0046s0198, Kaladp0075s0043, Kaladp0068s0105, Kaladp0060s0203, Kaladp0070s0098, Kaladp0168s0007, Kaladp0101s0281, Kaladp1142s0002, Kaladp0076s0236, Kaladp0809s0110, Kaladp1006s0006, Kaladp0036s0062, Kaladp1006s0007, Kaladp0044s0046, Kaladp0062s0153, Kaladp0040s0239,
Kaladp0092s0038, Kaladp0050s0026, Kaladp0008s0495, Kaladp0098s0047, Kaladp0095s0097, Kaladp0003s0087, Kaladp0061s0044, Kaladp0007s0001, Kaladp0037s0131, Kaladp0037s0499, Kaladp0042s0078, Kaladp0748s0010, Kaladp0068s0271, Kaladp0039s0219, Kaladp0809s0102, Kaladp0093s0163, Kaladp0008s0707, Kaladp0076s0285, Kaladp0740s0006, Kaladp0375s0003, Kaladp0037s0386, Kaladp0040s0248, Kaladp0791s0008, Kaladp0037s0222, Kaladp0048s0940,
Kaladp0081s0007, Kaladp0020s0184, Kaladp0055s0229, Kaladp0001s0201, Kaladp0095s0654, Kaladp0071s0198, Kaladp0048s0244, Kaladp0515s0096, Kaladp0042s0096, Kaladp0076s0283, Kaladp0047s0082, Kaladp0095s0429, Kaladp1201s0015, Kaladp0031s0162, Kaladp0046s0093, Kaladp0037s0504, Kaladp0101s0252, Kaladp0536s0006, Kaladp0055s0396, Kaladp0071s0071, Kaladp0062s0134, Kaladp0037s0458, Kaladp0059s0013, Kaladp0046s0115, Kaladp0032s0336,
Kaladp0092s0221, Kaladp0024s0663, Kaladp0008s0464, Kaladp0053s0307, Kaladp0088s0076, Kaladp0042s0356, Kaladp0037s0194, Kaladp0008s0335, Kaladp0043s0050, Kaladp0032s0120, Kaladp0024s0319, Kaladp0011s0642, Kaladp0048s0982, Kaladp0561s0002, Kaladp0040s0191, Kaladp0043s0192, Kaladp0046s0143, Kaladp0045s0089, Kaladp0079s0116, Kaladp0079s0171, Kaladp0094s0137, Kaladp0208s0015, Kaladp0967s0026, Kaladp0045s0438, Kaladp0070s0037,
Kaladp0016s0112, Kaladp0589s0013, Kaladp0053s0348, Kaladp0023s0007, Kaladp0028s0029, Kaladp0055s0091, Kaladp0011s1036, Kaladp0055s0126, Kaladp0010s0064, Kaladp0081s0356, Kaladp0023s0006, Kaladp0009s0047, Kaladp0048s0690, Kaladp0053s0181, Kaladp0011s1082, Kaladp0073s0049, Kaladp0067s0035, Kaladp0049s0041, Kaladp0040s0728, Kaladp0951s0006, Kaladp0033s0106, Kaladp0036s0302, Kaladp0018s0158, Kaladp0024s0161, Kaladp0024s0389,
Kaladp0055s0083, Kaladp0062s0115, Kaladp0081s0331, Kaladp0024s0917, Kaladp0068s0312, Kaladp0053s0425, Kaladp0073s0122, Kaladp0057s0107, Kaladp0057s0135, Kaladp0055s0501, Kaladp0674s0039, Kaladp0058s0167, Kaladp0001s0298, Kaladp0039s0368, Kaladp0001s0086, Kaladp1304s0006, Kaladp0064s0041, Kaladp0043s0113, Kaladp0050s0197, Kaladp0055s0303, Kaladp0053s0251, Kaladp0024s0386, Kaladp0031s0045, Kaladp0061s0074, Kaladp0418s0031,
Kaladp0055s0321, Kaladp0032s0266, Kaladp0068s0069, Kaladp0027s0001, Kaladp0878s0032, Kaladp0059s0186, Kaladp0095s0665, Kaladp0024s0296, Kaladp0515s0208, Kaladp0020s0166, Kaladp0040s0199, Kaladp0056s0085, Kaladp0015s0161, Kaladp0038s0094, Kaladp0039s0459, Kaladp0042s0288, Kaladp0059s0272, Kaladp0028s0097, Kaladp0096s0114, Kaladp0008s0537, Kaladp0092s0208, Kaladp0036s0289, Kaladp0084s0102, Kaladp0023s0005, Kaladp0011s1182,
Kaladp0957s0001, Kaladp0605s0002, Kaladp0034s0054, Kaladp0039s0196, Kaladp0095s0391, Kaladp0069s0103, Kaladp0101s0284, Kaladp0037s0439, Kaladp0029s0103, Kaladp0054s0012, Kaladp0011s0583, Kaladp0515s0201, Kaladp0095s0460, Kaladp0016s0362, Kaladp0060s0280, Kaladp0048s0675, Kaladp0008s0721, Kaladp0011s1009, Kaladp0476s0012, Kaladp0053s0289, Kaladp0002s0046, Kaladp0878s0023, Kaladp0076s0264, Kaladp0048s0079, Kaladp0040s0002,
Kaladp0055s0094, Kaladp0071s0205, Kaladp0059s0274, Kaladp1314s0019, Kaladp0001s0065, Kaladp0008s0854, Kaladp0095s0501, Kaladp0070s0032, Kaladp0037s0101, Kaladp0081s0259, Kaladp0045s0383, Kaladp0027s0075, Kaladp0003s0014, Kaladp0071s0030, Kaladp0058s0346, Kaladp0058s0151, Kaladp0010s0057, Kaladp0018s0099, Kaladp0029s0114, Kaladp0033s0007, Kaladp0071s0417, Kaladp0022s0132, Kaladp0010s0149, Kaladp0060s0174, Kaladp0038s0056,
Kaladp0554s0003, Kaladp0053s0018, Kaladp0016s0197, Kaladp0047s0163, Kaladp0004s0015, Kaladp0076s0083, Kaladp0037s0006, Kaladp0018s0136, Kaladp0034s0059, Kaladp0032s0335, Kaladp0002s0045, Kaladp0071s0016, Kaladp0024s0841, Kaladp0035s0010, Kaladp0008s0902, Kaladp0055s0064, Kaladp0040s0223, Kaladp0998s0002, Kaladp0071s0245, Kaladp0029s0147, Kaladp0674s0069, Kaladp0048s0492, Kaladp0053s0001, Kaladp0039s0665, Kaladp0101s0096,
Kaladp0069s0067, Kaladp0021s0087, Kaladp0062s0226, Kaladp0060s0313, Kaladp0081s0265, Kaladp0095s0296, Kaladp0022s0085, Kaladp0095s0098, Kaladp0008s0251, Kaladp0011s0987, Kaladp0008s0201, Kaladp0080s0102, Kaladp0061s0032, Kaladp0040s0059, Kaladp0065s0020, Kaladp0083s0021, Kaladp0058s0394, Kaladp0009s0002, Kaladp0069s0044, Kaladp0051s0077, Kaladp0172s0032, Kaladp0008s0551, Kaladp0779s0018, Kaladp0058s0501, Kaladp0779s0019,
Kaladp0060s0178, Kaladp0048s0500, Kaladp0863s0007, Kaladp0065s0039, Kaladp0053s0091, Kaladp0053s0582, Kaladp0674s0118, Kaladp1119s0002, Kaladp0081s0383, Kaladp0066s0009, Kaladp0016s0272, Kaladp0040s0008, Kaladp0066s0039, Kaladp0007s0051, Kaladp1222s0044, Kaladp0048s0812, Kaladp0037s0488, Kaladp0037s0135, Kaladp0053s0492, Kaladp0008s0422, Kaladp0038s0066, Kaladp0040s0405, Kaladp0076s0062, Kaladp0084s0091, Kaladp0172s0024,
Kaladp0101s0134, Kaladp0049s0042, Kaladp0016s0314, Kaladp0040s0119, Kaladp0019s0086, Kaladp0098s0273, Kaladp0972s0024, Kaladp0009s0033, Kaladp0001s0238, Kaladp0011s0605, Kaladp0092s0085, Kaladp0325s0002, Kaladp0538s0009, Kaladp0057s0010, Kaladp0078s0026, Kaladp0040s0390, Kaladp0020s0078, Kaladp0040s0471, Kaladp0055s0095, Kaladp0045s0464, Kaladp0053s0517, Kaladp0093s0071, Kaladp0821s0003, Kaladp0067s0048, Kaladp0630s0038,
Kaladp0011s0163, Kaladp0020s0115, Kaladp0062s0243, Kaladp0060s0259, Kaladp0040s0292, Kaladp0095s0330, Kaladp0734s0003, Kaladp0048s0755, Kaladp0024s0881, Kaladp0048s0703, Kaladp0037s0026, Kaladp0095s0164, Kaladp0039s0421, Kaladp0011s0189, Kaladp0059s0049, Kaladp0058s0017, Kaladp0010s0206, Kaladp0018s0178, Kaladp0039s0613, Kaladp0809s0024, Kaladp0039s0745, Kaladp0039s0686, Kaladp0095s0062, Kaladp0098s0274, Kaladp0034s0046

Regulon: Kaladp0279s0002 targets
